Efferocytosis - Leptosomus discolor (cuckoo roller)
KEGG pathway ldi04148
Organism: Leptosomus discolor (cuckoo roller) (Eukaryotes > Animals > Birds > other Telluraves)
Projected from a reference pathway through KEGG orthologs, so not all of it need apply to this organism.
Class: Cellular Processes > Transport and catabolism

[Interactions and regulation (reference wiring, genes placed by orthology)]
  CASP3 activates XKR8 group (XKR8, XKR9, XKR7, XKR6, XKR4).
  CASP3 inhibits ATP8A1/ATP11B/ATP11C.
  XKR8 group binds BSG.
  XKR8 group changes state to Phosphatidylserine.
  Phosphatidylserine binds MFGE8, GAS6, PROS1, 104353342 [TIMD4] and STAB1/STAB2.
  MFGE8 binds ITGAV.
  ITGAV binds ITGB3/ITGB5.
  GAS6 binds MERTK and TYRO3.
  MERTK indirectly activates MAPK1.
  MAPK1 indirectly induces expression of PTGS2 and ATP2A3/ATP2A2.
  PTGS2 indirectly activates Prostaglandin E2.
  Prostaglandin E2 activates PTGER2.
  PTGER2 indirectly activates CREB1.
  ATP2A3/ATP2A2 indirectly inhibits CAMK2D/CAMK2G/CAMK2A.
  CAMK2D/CAMK2G/CAMK2A phosphorylates MAPK11 group (MAPK11, MAPK13, MAPK14, MAPK12).
  MAPK11 group phosphorylates MAPKAPK2.
  TYRO3 binds ELMO1.
  ELMO1 binds DOCK1.
  DOCK1 activates RAC1.
  RAC1 activates ABCA1.
  PROS1 binds MERTK and TYRO3.
  104353342 [TIMD4] activates RAC1.
  STAB1/STAB2 binds GULP1.
  GULP1 activates RAC1.
  ATP8A1/ATP11B/ATP11C binds CDC50A.
  ATP8A1/ATP11B/ATP11C changes state to Phosphatidylserine.
  ATP binds P2RY2/P2RY6/P2RY12.
  UTP binds P2RY2/P2RY6/P2RY12.
  Sphingosine 1-phosphate binds S1PR1.
  S1PR1 activates NFATC2 group (NFATC2, NFATC1, NFATC3, 104354767 [NFATC1]).
  NFATC2 group induces expression of HIF1A/ARNT.
  104349281 [CX3CL1] binds CX3CR1.
  CX3CR1 indirectly induces expression of MERTK.
  THBS1 binds CD36.
  CD36 indirectly activates MAP2K1/MAP2K2.
  MAP2K1/MAP2K2 phosphorylates MAPK1.
  ANO6 group (ANO6, ANO3, ANO4, ANO5, ANO9) changes state to Phosphatidylserine.
  PECAM1 binds PECAM1.
  PECAM1 activates PTPN6.
  ADAM17 group (ADAM17, ADAM10, 104349077 [ADAM9], 104354391 [ADAM9]) inhibits MERTK.
  MEGF11/MEGF10 binds C1QA/C1QB/C1QC and GULP1.
  C1QA/C1QB/C1QC binds LRP1 and SCARF1.
  LRP1 binds GULP1.
  SCARF1 binds GULP1.
  JAK2 phosphorylates MAPK1.
  BCAR1 binds CRK/CRKL.
  CRK/CRKL activates DOCK1 by binding.
  RAB5A/RAB5C binds TGFBRAP1 group (TGFBRAP1, VPS8, VPS11, VPS18, VPS33A).
  DUSP4 group (DUSP4, DUSP16, DUSP5, DUSP7) inhibits MAPK1.
  NAD+ activates SIRT1.
  SIRT1 activates PBX1.
  PBX1 induces expression of IL10.
  SLC66A1/104348024 [PQLC2] changes state to L-Arginine.
  VPS11 group (VPS11, VPS18, VPS33A, VPS39, VPS41) binds RAB7A/RAB7B.
  104341146 [LIPA]/104354600 [LIPA] activates NR1H3 and PPARD/PPARG.
  NR1H3 induces expression of ABCA1.
  PLA2G15 activates PPARD/PPARG.
  PPARG binds RXRA.
  PPARG induces expression of MERTK, GAS6, MFGE8 and CD36.

[Genes]
  CASP3 (104353695): caspase-3 [K02187; EC 3.4.22.56]
  CASP7 (104345830): caspase-7 [K04397; EC 3.4.22.60]
  104340060: caspase-1-like [K01370; EC 3.4.22.36]
  PANX1 (104343799): pannexin-1 [K03443]
  P2RY2 (104345109): P2Y purinoceptor 2-like [K04269]
  P2RY6 (104349579): P2Y purinoceptor 6 [K04272]
  P2RY12 (104349188): P2Y purinoceptor 12 [K04298]
  S1PR1 (104353540): sphingosine 1-phosphate receptor 1 [K04288]
  PLA2G6 (104339793): 85/88 kDa calcium-independent phospholipase A2 [K16343; EC 3.1.1.4]
  ABCA1 (104353274): ATP-binding cassette sub-family A member 1 [K05641]
  GPR132 (104351206): probable G-protein coupled receptor 132 [K08426]
  ADAM17 (104350533): disintegrin and metalloproteinase domain-containing protein 17 [K06059; EC 3.4.24.86]
  ADAM10 (104351936): disintegrin and metalloproteinase domain-containing protein 10 [K06704; EC 3.4.24.81]
  104349281: flocculation protein FLO11-like [K05508]
  CX3CR1 (104351453): CX3C chemokine receptor 1 [K04192]
  NFATC2 (104353697): nuclear factor of activated T-cells, cytoplasmic 2 [K17332]
  NFATC1 (104351188): nuclear factor of activated T-cells, cytoplasmic 1 [K04446]
  104354767: nuclear factor of activated T-cells, cytoplasmic 1-like [K04446]
  NFATC3 (104354544): LOW QUALITY PROTEIN: nuclear factor of activated T-cells, cytoplasmic 3-like [K17333]
  HIF1A (104341996): hypoxia-inducible factor 1-alpha [K08268]
  ARNT (104352007): aryl hydrocarbon receptor nuclear translocator [K09097]
  JAK2 (104353798): tyrosine-protein kinase JAK2 [K04447; EC 2.7.10.2]
  MAPK1 (104343823): LOW QUALITY PROTEIN: mitogen-activated protein kinase 1-like [K04371; EC 2.7.11.24]
  PPARG (104345998): peroxisome proliferator-activated receptor gamma [K08530]
  RXRA (104351265): retinoic acid receptor RXR-alpha [K08524]
  MFGE8 (104348533): LOW QUALITY PROTEIN: lactadherin-like [K17253]
  GAS6 (104343269): growth arrest-specific protein 6 [K05464]
  MERTK (104349645): LOW QUALITY PROTEIN: tyrosine-protein kinase Mer [K05117; EC 2.7.10.1]
  CD36 (104349343): platelet glycoprotein 4 [K06259]
  THBS1 (104347809): thrombospondin-1 [K16857]
  MAP2K1 (104344158): dual specificity mitogen-activated protein kinase kinase 1-like [K04368; EC 2.7.12.2]
  MAP2K2 (104349592): dual specificity mitogen-activated protein kinase kinase 2 [K04369; EC 2.7.12.2]
  PTGS2 (104342355): prostaglandin G/H synthase 2 isoform X1 [K11987; EC 1.14.99.1]
  PTGER2 (104348078): prostaglandin E2 receptor EP2 subtype-like [K04259]
  CREB1 (104344334): cyclic AMP-responsive element-binding protein 1 isoform X1 [K05870]
  ATP2A3 (104346595): sarcoplasmic/endoplasmic reticulum calcium ATPase 3 [K05853; EC 7.2.2.10]
  ATP2A2 (104345128): sarcoplasmic/endoplasmic reticulum calcium ATPase 2 isoform X1 [K05853; EC 7.2.2.10]
  CAMK2D (104345854): calcium/calmodulin-dependent protein kinase type II subunit delta [K04515; EC 2.7.11.17]
  CAMK2G (104353152): calcium/calmodulin-dependent protein kinase type II subunit gamma-like [K04515; EC 2.7.11.17]
  CAMK2A (104344618): calcium/calmodulin-dependent protein kinase type II subunit alpha [K04515; EC 2.7.11.17]
  MAPK11 (104350868): mitogen-activated protein kinase 11-like [K04441; EC 2.7.11.24]
  MAPK13 (104343723): mitogen-activated protein kinase 13 [K04441; EC 2.7.11.24]
  MAPK14 (104343731): mitogen-activated protein kinase 14 [K04441; EC 2.7.11.24]
  MAPK12 (104345286): mitogen-activated protein kinase 12 [K04441; EC 2.7.11.24]
  MAPKAPK2 (104351286): MAP kinase-activated protein kinase 2 [K04443; EC 2.7.11.1]
  DUSP4 (104350932): dual specificity protein phosphatase 4 [K04459; EC 3.1.3.16, 3.1.3.48]
  DUSP16 (104347596): dual specificity protein phosphatase 16 [K04459; EC 3.1.3.16, 3.1.3.48]
  DUSP5 (104347794): dual specificity protein phosphatase 5 [K04459; EC 3.1.3.16, 3.1.3.48]
  DUSP7 (104353980): dual specificity protein phosphatase 7 [K04459; EC 3.1.3.16, 3.1.3.48]
  ANO6 (104352930): anoctamin-6 [K19500]
  ANO3 (104343131): anoctamin-3-like [K19498]
  ANO4 (104344090): anoctamin-4 [K19499]
  ANO5 (104346233): anoctamin-5 [K19480]
  ANO9 (104345321): anoctamin-9 [K19503]
  BSG (104353196): basigin [K06535]
  XKR8 (104340220): XK-related protein 8 [K26813]
  XKR9 (104343817): LOW QUALITY PROTEIN: XK-related protein 9 [K26814]
  XKR7 (104339981): XK-related protein 7-like [K26811]
  XKR6 (104349409): XK-related protein 6 [K26811]
  XKR4 (104350412): XK-related protein 4 [K26811]
  ATP8A1 (104345068): phospholipid-transporting ATPase IA [K14802; EC 7.6.2.1]
  ATP11B (104352032): LOW QUALITY PROTEIN: probable phospholipid-transporting ATPase IF [K26934; EC 7.6.2.1]
  ATP11C (104340675): phospholipid-transporting ATPase IG [K26934; EC 7.6.2.1]
  CDC50A (104354867): cell cycle control protein 50A-like [K26935]
  PROS1 (104340815): vitamin K-dependent protein S [K03908]
  ITGAV (104343952): integrin alpha-V [K06487]
  ITGB3 (104347555): integrin beta-3 [K06493]
  ITGB5 (104351167): integrin beta-5 [K06588]
  TYRO3 (104346529): tyrosine-protein kinase receptor TYRO3 [K05116; EC 2.7.10.1]
  104353342: T-cell immunoglobulin and mucin domain-containing protein 4-like [K26936]
  STAB1 (104351656): stabilin-1 [K19020]
  STAB2 (104350779): stabilin-2 [K19013]
  BCAR1 (104353499): breast cancer anti-estrogen resistance protein 1 [K05726]
  CRK (104351617): LOW QUALITY PROTEIN: adapter molecule crk [K04438]
  CRKL (104353792): crk-like protein [K04438]
  ELMO1 (104354529): engulfment and cell motility protein 1 [K12366]
  DOCK1 (104343052): dedicator of cytokinesis protein 1-like [K13708]
  RAC1 (104347748): ras-related C3 botulinum toxin substrate 1-like [K04392]
  104349077: LOW QUALITY PROTEIN: disintegrin and metalloproteinase domain-containing protein 9-like [K06834; EC 3.4.24.-]
  104354391: disintegrin and metalloproteinase domain-containing protein 9-like [K06834; EC 3.4.24.-]
  C1QA (104348907): complement C1q subcomponent subunit A [K03986]
  C1QB (104348905): complement C1q subcomponent subunit B [K03987]
  C1QC (104348906): complement C1q subcomponent subunit C [K03988]
  LRP1 (104352366): LOW QUALITY PROTEIN: low-density lipoprotein receptor-related protein 1-like [K04550]
  MEGF11 (104351159): multiple epidermal growth factor-like domains protein 11 [K24068]
  MEGF10 (104353742): multiple epidermal growth factor-like domains protein 10 [K24068]
  SCARF1 (104345290): LOW QUALITY PROTEIN: scavenger receptor class F member 1-like [K24318]
  GULP1 (104353802): PTB domain-containing engulfment adapter protein 1 [K23285]
  RAB17 (104346731): ras-related protein Rab-17 [K07909]
  RAB5A (104353058): ras-related protein Rab-5A isoform X1 [K07887]
  RAB5C (104347472): ras-related protein Rab-5C isoform X1 [K07889]
  TGFBRAP1 (104342740): transforming growth factor-beta receptor-associated protein 1 [K20177]
  VPS8 (104353819): vacuolar protein sorting-associated protein 8 homolog [K20178]
  VPS11 (104342934): vacuolar protein sorting-associated protein 11 homolog [K20179]
  VPS18 (104341617): vacuolar protein sorting-associated protein 18 homolog [K20181]
  VPS33A (104340322): vacuolar protein sorting-associated protein 33A [K20182]
  RAB14 (104352880): ras-related protein Rab-14 [K07881]
  VPS39 (104347578): vam6/Vps39-like protein [K20183]
  VPS41 (104351988): vacuolar protein sorting-associated protein 41 homolog isoform X1 [K20184]
  RAB7A (104341501): ras-related protein Rab-7a isoform X1 [K07897; EC 3.6.5.2]
  RAB7B (104348471): ras-related protein Rab-7b [K07898]
  104348024: lysosomal amino acid transporter 1 homolog [K23678]
  SLC66A1 (104344557): lysosomal amino acid transporter 1 homolog [K23678]
  ARG2 (104342765): arginase-2, mitochondrial [K01476; EC 3.5.3.1]
  ODC1 (104347339): ornithine decarboxylase [K01581; EC 4.1.1.17]
  CH25H (104350487): cholesterol 25-hydroxylase [K10223; EC 1.14.99.38]
  NR1H3 (104344530): oxysterols receptor LXR-alpha [K08536]
  CPT1A (104340067): carnitine O-palmitoyltransferase 1, liver isoform [K08765; EC 2.3.1.21]
  UQCRFS1 (104349739): cytochrome b-c1 complex subunit Rieske, mitochondrial [K00411; EC 7.1.1.8]
  SIRT1 (104346099): NAD-dependent protein deacetylase sirtuin-1 [K11411; EC 2.3.1.286]
  PBX1 (104354579): pre-B-cell leukemia transcription factor 1 [K09355]
  IL10 (104352272): interleukin-10 [K05443]
  104341146: putative lysosomal acid lipase/cholesteryl ester hydrolase [K01052; EC 3.1.1.13]
  104354600: LOW QUALITY PROTEIN: lysosomal acid lipase/cholesteryl ester hydrolase-like [K01052; EC 3.1.1.13]
  PLA2G15 (104352071): group XV phospholipase A2 [K06129; EC 3.1.1.5]
  PPARD (104347116): peroxisome proliferator-activated receptor delta isoform X1 [K04504]
  SLC2A1 (104347811): solute carrier family 2, facilitated glucose transporter member 1 [K07299]
  SLC16A1 (104345016): LOW QUALITY PROTEIN: monocarboxylate transporter 1 [K08179]
  SGK1 (104340935): serine/threonine-protein kinase Sgk1 isoform X1 [K13302; EC 2.7.11.1]
  CD47 (104343784): leukocyte surface antigen CD47 [K06266]
  PECAM1 (104341469): platelet endothelial cell adhesion molecule [K06471]
  PTPN6 (104350224): tyrosine-protein phosphatase non-receptor type 6 isoform X1 [K05697; EC 3.1.3.48]
  104345923: tyrosine-protein phosphatase non-receptor type 11-like [K07293; EC 3.1.3.48]
